Carbohydrate-active enzymes of one genome, by CAZy family (locus or protein name [GenBank protein]).
Glycoside Hydrolases (GH) in 71 proteins; GlycosylTransferases (GT) in 45 proteins; Carbohydrate Esterases (CE) in 6 proteins; Auxiliary Activitys (AA) in 1 proteins; Carbohydrate-Binding Modules (CBM) in 13 proteins

GH1
  WKU38_18505 (BglA) [WYI10391.1]
  WKU38_06795 [WYI12457.1]
  WKU38_16660 [WYI10049.1]
  WKU38_17770 [WYI10255.1]
  WKU38_15460 (AscB) [WYI09824.1]
  WKU38_18295 [WYI13469.1]
  WKU38_00215 [WYI11245.1]
GH2
  WKU38_16500 (EbgA) [WYI10020.1]
  WKU38_05000 [WYI12130.1]
GH3
  WKU38_09415 [WYI12952.1]
  WKU38_15420 (BglX) [WYI09816.1]
  WKU38_08710 (NagZ) [WYI13389.1]
GH4
  WKU38_09195 [WYI12911.1]
  WKU38_16890 [WYI10095.1]
  WKU38_00075 [WYI11219.1]
GH5
  WKU38_02675 [WYI11695.1]
GH8
  WKU38_21670 (BcsZ) [WYI13500.1]
  WKU38_21710 [WYI10988.1]
GH13
  WKU38_11950 (TreY) [WYI09173.1]
  WKU38_11415 [WYI13330.1]
  WKU38_12845 [WYI09343.1]
  WKU38_00805 [WYI11356.1]
  WKU38_02475 (TreC) [WYI11658.1]
  WKU38_14435 (AmyA) [WYI13442.1]
GH18
  WKU38_09035 [WYI12879.1]
GH18+CBM5+CBM5
  WKU38_07160 [WYI12528.1]
GH19+CBM73
  WKU38_07170 [WYI12530.1]
GH20
  WKU38_02495 [WYI11661.1]
GH23
  WKU38_13690 (EmtA) [WYI09499.1]
  WKU38_03175 (SltY) [WYI11788.1]
  WKU38_17025 (MltF) [WYI10122.1]
  WKU38_07165 (IagB) [WYI12529.1]
  WKU38_18745 (MltC) [WYI13474.1]
GH23+CBM50+CBM50
  WKU38_04195 (MltD) [WYI11977.1]
GH24
  WKU38_19550 [WYI10585.1]
  WKU38_21605 (fragment) [WYI10970.1]
  WKU38_10090 [WYI13074.1]
  WKU38_05375 [WYI12199.1]
GH31
  WKU38_00425 (YicI) [WYI11282.1]
  WKU38_06820 [WYI12462.1]
GH32
  WKU38_15310 [WYI09796.1]
  WKU38_12045 [WYI09191.1]
GH33
  WKU38_11655 [WYI09123.1]
GH36
  WKU38_22490 [WYI11119.1]
GH37
  WKU38_21590 [WYI10967.1]
  WKU38_13670 [WYI09495.1]
GH38
  WKU38_06305 (MngB) [WYI12367.1]
GH43
  WKU38_03670 [WYI11883.1]
GH43+CBM91
  WKU38_02575 [WYI11676.1]
GH63
  WKU38_16520 (YgjK) [WYI10024.1]
GH65
  WKU38_12810 [WYI09336.1]
GH73
  WKU38_00810 [WYI11357.1]
  WKU38_08575 (FlgJ) [WYI12796.1]
GH77
  WKU38_21280 (MalQ) [WYI10909.1]
GH88
  WKU38_07945 [WYI12678.1]
GH102
  WKU38_18165 (MltA) [WYI10331.1]
GH103
  WKU38_17680 (MltB) [WYI10237.1]
GH105
  WKU38_14115 [WYI13439.1]
GH154
  WKU38_07935 [WYI12676.1]
GH186
  WKU38_08420 (MdoG) [WYI12765.1]
  WKU38_11480 [WYI13342.1]
GHnc
  WKU38_00125 [WYI11229.1]
  WKU38_08660 (YceG) [WYI12813.1]
GT2
  WKU38_15130 (WcaE) [WYI09761.1]
  WKU38_00535 [WYI11303.1]
  WKU38_21680 (BcsA) [WYI10983.1]
  WKU38_18980 (PgaC) [WYI10477.1]
  WKU38_00545 [WYI11305.1]
  WKU38_21495 (ArnC) [WYI13497.1]
  WKU38_00620 [WYI11320.1]
  WKU38_15150 (WcaA) [WYI09765.1]
  WKU38_15010 [WYI09738.1]
  WKU38_21420 [WYI10935.1]
  WKU38_00575 [WYI11311.1]
  WKU38_08425 (MdoH) [WYI12766.1]
GT4
  WKU38_15075 (WcaL) [WYI09750.1]
  WKU38_00555 [WYI11307.1]
  WKU38_00550 [WYI11306.1]
  WKU38_15025 [WYI09741.1]
  WKU38_00615 [WYI11319.1]
  WKU38_15105 (WcaI) [WYI09756.1]
  WKU38_15005 [WYI09737.1]
GT5
  WKU38_21320 (GlgA) [WYI13495.1]
GT9
  WKU38_00590 (RfaF) [WYI11314.1]
  WKU38_00585 (RfaC) [WYI11313.1]
  WKU38_00560 (RfaQ) [WYI11308.1]
GT19
  WKU38_04045 (LpxB) [WYI11955.1]
GT20
  WKU38_14235 (OtsA) [WYI09602.1]
GT26
  WKU38_22000 (WecG) [WYI11032.1]
GT28
  WKU38_03570 (MurG) [WYI11864.1]
GT30
  WKU38_00540 (WaaA) [WYI11304.1]
GT35
  WKU38_21285 (MalP) [WYI10910.1]
  WKU38_21315 (GlgP) [WYI10916.1]
GT51
  WKU38_16875 (PbpC) [WYI10092.1]
  WKU38_21185 (MrcA) [WYI10890.1]
  WKU38_03870 (MrcB) [WYI11920.1]
  WKU38_20355 (MtgA) [WYI10737.1]
GT56
  WKU38_22010 [WYI11034.1]
GT60
  WKU38_18950 [WYI10472.1]
GT83
  WKU38_21480 (ArnT) [WYI10947.1]
GT84+GH189+GH94
  WKU38_10040 [WYI13066.1]
GT85
  WKU38_12540 [WYI09288.1]
GT119
  WKU38_05960 (MrdB) [WYI12310.1]
  WKU38_03565 (FtsW) [WYI11863.1]
GT120
  WKU38_22005 (WzyE) [WYI11033.1]
GT121
  WKU38_00570 [WYI11310.1]
GTnc
  WKU38_15140 (WcaC) [WYI09763.1]
  WKU38_05395 [WYI12203.1]
CE4
  WKU38_08000 (PuuE) [WYI12688.1]
CE4+GH153
  WKU38_18975 (PgaB) [WYI10476.1]
CE8
  WKU38_06485 [WYI12395.1]
CE9
  WKU38_06110 (NagA) [WYI12331.1]
CE11
  WKU38_03600 (LpxC) [WYI11870.1]
CEnc
  WKU38_09200 (ChbG) [WYI12912.1]
AA10+CBM73
  WKU38_02500 (GbpA) [WYI11662.1]
CBM34+GH13
  WKU38_04680 (MalZ) [WYI12067.1]
CBM48+GH13
  WKU38_11945 (GlgX) [WYI09172.1]
  WKU38_11955 (TreZ) [WYI09174.1]
  WKU38_21330 (GlgX) [WYI10918.1]
CBM50
  WKU38_14025 (MepM) [WYI09562.1]
  WKU38_17925 (NlpD) [WYI10285.1]
  WKU38_18440 (ActS) [WYI10379.1]
CBMnc+GH13
  WKU38_21335 (GlgB) [WYI10919.1]

The entry described above is Enterobacter asburiae 2024CK-00035.